EMBL GEMs Leifsonia xyli SE134: Transport, Outer Membrane
Organism: Leifsonia xyli SE134
15 reactions and 1 gene.
The model file names no subsystems; reactions are grouped by the subsystem or pathway that their identifiers have in BiGG, VMH, KEGG or MetaCyc, so a group may be only a fragment of its pathway.

1. 3OXOADPt LPAREN ex RPAREN (3OXOADPt_ex)
   3-Oxoadipate [extracellular space] ⇌ 3-Oxoadipate [periplasm]

2. 4-Hydroxybenzoate transport (extracellular) (4HBZtex)
   4-Hydroxybenzoate [extracellular space] ⇌ 4-Hydroxybenzoate [periplasm]

3. Adenosine transport via diffusion (extracellular to periplasm) (ADNtex)
   Adenosine [extracellular space] ⇌ Adenosine [periplasm]

4. Deoxyadenosine transport via diffusion (extracellular to periplasm) (DADNtex)
   Deoxyadenosine [extracellular space] ⇌ Deoxyadenosine [periplasm]

5. Deoxycytidine transport via diffusion (extracellular to periplasm) (DCYTtex)
   Deoxycytidine [extracellular space] ⇌ Deoxycytidine [periplasm]

6. Fatty acid (dodecanoate) transport via facilitated irreversible diffusion (extracellular to periplasm) (DDCAtexi)
   Dodecanoate (n-C12:0) [extracellular space] → Dodecanoate (n-C12:0) [periplasm]

7. Hexadecenoate transport via facilitated irreversible diffusion (extracellular to periplasm) (HDCEAtexi)
   Hexadecenoate (n-C16:1) [extracellular space] → Hexadecenoate (n-C16:1) [periplasm]

8. 4-hydroxyphenylacetate transport via diffusion (extracellular to periplasm) (HPAtex)
   4-Hydroxyphenylacetate [extracellular space] ⇌ 4-Hydroxyphenylacetate [periplasm]
   Genes: WP_064110652.1

9. Inosine transport via diffusion (extracellular to periplasm) (INStex)
   Inosine [extracellular space] ⇌ Inosine [periplasm]

10. Octadecenoate (n-C18:1) transport via facilitated irreversible diffusion (extracellular to periplasm) (OCDCEAtexi)
   Octadecenoate (n-C18:1) [extracellular space] → Octadecenoate (n-C18:1) [periplasm]

11. Protoheme transport irreversible out via diffusion (periplasm to extracellular) (PHEMEtiex)
   Protoheme [periplasm] → Protoheme [extracellular space]

12. Salmochelin S4 Fe III transport via ton system extracellular (SALCHS4FEtonex)
   H+ [periplasm] + Salmochelin-S4-Fe-III [extracellular space] → H+ [cytosol] + Salmochelin-S4-Fe-III [periplasm]

13. Tetradecanoate transport via facilitated irreversible diffusion (extracellular to periplasm) (TTDCAtexi)
   Tetradecanoate (n-C14:0) [extracellular space] → Tetradecanoate (n-C14:0) [periplasm]

14. Tetradecenoate transport via facilitated irreversible diffusion (extracellular to periplasm) (TTDCEAtexi)
   Tetradecenoate (n-C14:1) [extracellular space] → Tetradecenoate (n-C14:1) [periplasm]

15. Uridine transport via diffusion (extracellular to periplasm) (URItex)
   Uridine [extracellular space] ⇌ Uridine [periplasm]